# DNA damage response > homologous recombination repair (HR) > Smc5-Smc6 complex > NSE5-NSE6 subcomplex > component NSE6/SNI1

Organism: Sorghum bicolor
Source: MapMan bin assignment (PLAZA 5.0)

Genes assigned to this bin (1):
- LOC8077635 (negative regulator of systemic acquired resistance SNI1)

Identifier: 14.3.6.3.2
Parent bin: DNA damage response > homologous recombination repair (HR) > Smc5-Smc6 complex > NSE5-NSE6 subcomplex
